Tricarboxylic acid cycle in Rasamsonia emersonii CBS 393.64

Class: Carbohydrate metabolism. Proteins placed by automatic annotation (unreviewed entries).

Sub-pathway: succinate from succinyl-CoA (ligase route)
Step 1 of 1: succinate--CoA ligase (ADP-forming) (EC 6.2.1.5). Genes: T310_4091 (A0A0F4YUG9), T310_3941 (A0A0F4YW26)
  succinate + ATP + CoA = succinyl-CoA + ADP + phosphate [RHEA:17661]

Sub-pathway: fumarate from succinate (eukaryal route)
Step 1 of 1: succinate dehydrogenase (EC 1.3.5.1). Genes: T310_9898 (A0A0F4YFV6), T310_2551 (A0A0F4YZE6), T310_0377 (A0A0F4Z4X5)
  a quinone + succinate = fumarate + a quinol [RHEA:40523]
